Thiamine diphosphate biosynthesis in Kaustia mangrovi

Class: Cofactor biosynthesis. Proteins placed by automatic annotation (unreviewed entries).

Sub-pathway: 4-methyl-5-(2-phosphoethyl)-thiazole from 5-(2-hydroxyethyl)-4-methylthiazole
Step 1 of 1: hydroxyethylthiazole kinase (EC 2.7.1.50). Genes: thiM (HW532_00035, A0A7S8C0S9)
  5-(2-hydroxyethyl)-4-methylthiazole + ATP = 4-methyl-5-(2-phosphooxyethyl)-thiazole + ADP + H(+) [RHEA:24212]

Sub-pathway: thiamine diphosphate from thiamine phosphate
Step 1 of 1: thiamine-phosphate kinase (EC 2.7.4.16). Genes: thiL (HW532_20760, A0A7S8HDQ9)
  thiamine phosphate + ATP = thiamine diphosphate + ADP [RHEA:15913]

Not placed at a step:
Member: phosphomethylpyrimidine synthase (EC 4.1.99.17). Genes: thiC (HW532_15445, A0A7S8HCQ0)
  5-amino-1-(5-phospho-beta-D-ribosyl)imidazole + S-adenosyl-L-methionine = 4-amino-2-methyl-5-(phosphooxymethyl)pyrimidine + CO + 5'-deoxyadenosine + formate + L-methionine + 3 H(+) [RHEA:24840]
Member: thiazole synthase (EC 2.8.1.10). Genes: thiG (HW532_07800, A0A7S8HBG6)
  [ThiS sulfur-carrier protein]-C-terminal-Gly-aminoethanethioate + 2-iminoacetate + 1-deoxy-D-xylulose 5-phosphate = [ThiS sulfur-carrier protein]-C-terminal Gly-Gly + 2-[(2R,5Z)-2-carboxy-4-methylthiazol-5(2H)-ylidene]ethyl phosphate + 2 H2O + H(+) [RHEA:26297]
